A KEGG organism pathway
Organism: Varroa destructor (honeybee mite) (Eukaryotes > Animals > other Arthropods > Chelicerates)
Genes are placed on KEGG's reference pathway by orthology. The organism may not use every step.

## Interactions and regulation (reference wiring, genes placed by orthology)
* Key: -> activation, -| inhibition, => induced expression, =| repressed expression, --- binding, -+- dissociation, ..> indirect effect, -/- lost interaction, ... state change.
* Acetylcholine -> 111252590 [CHRM3] group (111252590 [CHRM3], 111246908 [CHRM3], 111250346 [CHRM3], 111250347 [CHRM3], 111245672 [CHRM5])
* L-Adrenaline/L-Noradrenaline -> 111250672 [ADRA1B]/111253729 [ADRA2A]/111253936 [ADRB2]
* Dopamine -> 111243531 [DRD1]/111253284 [DRD2]/111245599 [DRD5]
* Calcitonin -> 111243786 [CALCR]/111248418 [CALCR]/111251326 [CALCRL]
* N-Acetylaspartylglutamate -> Nmdar2/111247344 [GRIN1]
* 4-Aminobutanoate -> 111251886 [GABRA] group (111251886 [GABRA], 111246926 [GABRA], 111249930 [GABRA], 111243522 [GABRB], 111252133 [GABRB], 111246218 [GABRB], 111255230 [GABRB], 111249056 [GABRB], 111247975 [GABRR])
* Acetylcholine -> 111244582 [CHRNA10]/111244881 [CHRNA10]/111254055 [CHRNA10]
* Serotonin -> 111245772 [HTR1] group (111245772 [HTR1], 111245025 [HTR2], 111248068 [HTR5], 111250607 [HTR7])
* ATP/UTP/ADP -> 111246672 [P2RX5]
* L-Glutamate -> Nmdar2 group (Nmdar2, 111251000 [GRIA1], 111246056 [GRIA3], 111247344 [GRIN1])
* L-Aspartate -> Nmdar2 group
* L-Cysteate -> Nmdar2 group
* L-Homocysteic acid -> Nmdar2 group
* Glycine -> 111244992 [GLRA2] group (111244992 [GLRA2], 111251470 [GLRA3], 111246162 [GLRA3], 111255352 [GLRA3])
* beta-Alanine -> 111244992 [GLRA2] group
* Taurine -> 111244992 [GLRA2] group
* Bombesin -> 111246317 [BRS3]
* 111251516 [OXT] -> 111242969 [OXTR]
* L-Glutamate/L-Aspartate/L-Cysteate -> mGluR group (mGluR, 111245193 [GRM3], 111246314 [GRM5], 111247409 [GRM5])
* 4-Aminobutanoate -> GABA-B-R1/111249838 [GABBR]
* Progesterone -> 111252982 [PGRMC1_2]
* Progesterone -> 111252982 [PGRMC1_2]

## Genes
* 111252590: uncharacterized protein LOC111252590 [K04131]
* 111246908: 5-hydroxytryptamine receptor 2A-like [K04131]
* 111250346: muscarinic acetylcholine receptor DM1-like [K04131]
* 111250347: muscarinic acetylcholine receptor DM1-like [K04131]
* 111245672: 5-hydroxytryptamine receptor 1D-like [K04133]
* 111250672: alpha-1A adrenergic receptor-like isoform X1 [K04136]
* 111253729: probable G-protein coupled receptor No9 [K04138]
* 111253936: beta-2 adrenergic receptor-like [K04142]
* 111243531: dopamine receptor 1-like isoform X1 [K04144]
* 111253284: dopamine D2-like receptor [K04145]
* 111245599: melatonin receptor type 1B-B-like isoform X1 [K05840]
* 111245772: 5-hydroxytryptamine receptor-like isoform X1 [K04153]
* 111245025: 5-hydroxytryptamine receptor 2A-like [K04157]
* 111248068: beta-3 adrenergic receptor-like [K04161]
* 111250607: 5-hydroxytryptamine receptor 1-like isoform X1 [K04163]
* 111246317: neuropeptide CCHamide-1 receptor-like [K04170]
* 111251133: ovostatin-like [K03990]
* 111254531: cholecystokinin receptor type A-like isoform X1 [K04194]
* 111253470: pyrokinin-1 receptor-like isoform X1 [K05052]
* 111254997: neuropeptides capa receptor-like isoform X1 [K05052]
* 111247765: pyrokinin-1 receptor-like isoform X1 [K05052]
* 111251734: growth hormone secretagogue receptor type 1-like isoform X1 [K08375]
* 111253398: neuropeptide SIFamide receptor-like [K08375]
* 111251071: cardioacceleratory peptide receptor-like isoform X1 [K08376]
* 111245289: neuropeptide SIFamide receptor-like [K04239]
* 111251516: neurophysin 1-like [K05243]
* 111242969: oxytocin receptor-like isoform X1 [K04229]
* 111248002: somatostatin receptor type 2-like [K04218]
* 111243338: tachykinin-like peptides receptor 86C [K04224]
* TkR99D (111255627): tachykinin-like peptides receptor 99D [K04224]
* 111243096: substance-K receptor-like isoform X1 [K04224]
* 111255586: vasopressin V1b receptor-like [K04228]
* 111246622: uncharacterized protein LOC111246622 isoform X1 [K01313; EC 3.4.21.5]
* 111254357: prolactin-releasing peptide receptor-like [K04314]
* 111246859: gonadotropin-releasing hormone II receptor-like [K04280]
* 111248047: gonadotropin-releasing hormone II receptor-like [K04280]
* 111252337: gonadotropin-releasing hormone receptor-like isoform X1 [K04280]
* 111254436: thyrotropin-releasing hormone receptor-like isoform X1 [K04282]
* 111254677: thyrotropin-releasing hormone receptor-like [K04282]
* Lgr3 (111252554): relaxin receptor 1-like isoform X1 [K04306]
* 111243786: calcitonin gene-related peptide type 1 receptor-like isoform X1 [K04576]
* 111248418: calcitonin gene-related peptide type 1 receptor-like isoform X1 [K04576]
* 111251326: calcitonin gene-related peptide type 1 receptor-like [K04577]
* 111252529: uncharacterized protein LOC111252529 [K04578]
* 111247711: corticotropin-releasing factor receptor 1-like isoform X1 [K04578]
* 111242811: corticotropin-releasing factor receptor 1-like [K04578]
* 111253333: corticotropin-releasing factor receptor 1-like [K04579]
* 111251483: secretin receptor-like [K04585]
* 111251572: secretin receptor-like isoform X1 [K04585]
* 111250935: corticotropin-releasing factor receptor 1-like isoform X1 [K04585]
* 111247358: secretin receptor-like [K04585]
* 111252322: secretin receptor-like isoform X1 [K04587]
* mGluR (111243762): metabotropic glutamate receptor-like [K04606]
* 111245193: metabotropic glutamate receptor 3-like isoform X1 [K04606]
* 111246314: metabotropic glutamate receptor 1-like [K04604]
* 111247409: metabotropic glutamate receptor 5-like isoform X1 [K04604]
* GABA-B-R1 (111253055): gamma-aminobutyric acid type B receptor subunit 1-like [K04615]
* 111249838: gamma-aminobutyric acid type B receptor subunit 2-like [K04615]
* 111247344: glutamate [NMDA] receptor subunit 1-like [K05208]
* Nmdar2 (111246329): glutamate receptor ionotropic, NMDA 2B-like isoform X1 [K05210]
* 111251886: gamma-aminobutyric acid receptor alpha-like isoform X1 [K05175]
* 111246926: gamma-aminobutyric acid receptor alpha-like isoform X1 [K05175]
* 111249930: gamma-aminobutyric acid receptor subunit alpha-6-like isoform X1 [K05175]
* 111243522: gamma-aminobutyric acid receptor subunit beta-like isoform X1 [K05181]
* 111252133: gamma-aminobutyric acid receptor subunit beta-like isoform X1 [K05181]
* 111246218: gamma-aminobutyric acid receptor subunit beta-like [K05181]
* 111255230: gamma-aminobutyric acid receptor subunit beta-like isoform X1 [K05181]
* 111249056: gamma-aminobutyric acid receptor subunit beta-like isoform X1 [K05181]
* 111247975: gamma-aminobutyric acid receptor subunit rho-3-like isoform X1 [K05190]
* 111244582: acetylcholine receptor subunit alpha-like [K04811]
* 111244881: neuronal acetylcholine receptor subunit alpha-10-like isoform X1 [K04811]
* 111254055: acetylcholine receptor subunit beta-type acr-2-like isoform X1 [K04811]
* 111246672: P2X purinoceptor 4-like isoform X1 [K05219]
* 111251000: glutamate receptor 3-like isoform X1 [K05197]
* 111246056: glutamate receptor 3-like isoform X1 [K05199]
* 111244992: glycine receptor subunit alpha-2-like isoform X1 [K05194]
* 111251470: glycine receptor subunit alpha-2-like isoform X1 [K05195]
* 111246162: glycine receptor subunit alpha-2-like isoform X1 [K05195]
* 111255352: glycine receptor subunit alphaZ1-like isoform X1 [K05195]
* 111252982: membrane-associated progesterone receptor component 2-like [K17278]

Name of this pathway: Neuroactive ligand-receptor interaction - Varroa destructor (honeybee mite)
KEGG pathway vde04080
Class: Environmental Information Processing > Signaling molecules and interaction
